Organism: Serinibacter salmoneus. Proteins placed by automatic annotation (unreviewed entries).

Member: glycine hydroxymethyltransferase (EC 2.1.2.1). Genes: glyA (ATL40_0598, A0A2A9CX88)
  (6R)-5,10-methylene-5,6,7,8-tetrahydrofolate + glycine + H2O = (6S)-5,6,7,8-tetrahydrofolate + L-serine [RHEA:15481]
Member: methylenetetrahydrofolate reductase (NADH) (EC 1.5.1.54); methylenetetrahydrofolate reductase [NAD(P)H] (EC 1.5.1.20). Genes: ATL40_2607 (A0A2A9D2Q3)
  (6S)-5-methyl-5,6,7,8-tetrahydrofolate + NAD(+) = (6R)-5,10-methylene-5,6,7,8-tetrahydrofolate + NADH + H(+) [RHEA:19821]
Member: methylenetetrahydrofolate dehydrogenase (NADP(+)) (EC 1.5.1.5); methenyltetrahydrofolate cyclohydrolase (EC 3.5.4.9). Genes: folD (ATL40_0599, A0A2A9CYG2)
  (6R)-5,10-methylene-5,6,7,8-tetrahydrofolate + NADP(+) = (6R)-5,10-methenyltetrahydrofolate + NADPH [RHEA:22812]
  (6R)-5,10-methenyltetrahydrofolate + H2O = (6R)-10-formyltetrahydrofolate + H(+) [RHEA:23700]

Pathway: tetrahydrofolate interconversion (one-carbon metabolism) in Serinibacter salmoneus.
